AGORA2 Lactobacillus curvatus CRL 705: ROS detoxification
Organism: Lactobacillus curvatus CRL 705
3 reactions and 7 genes.
Reactions are grouped by the subsystem they have in other AGORA2 strains.

- 2 H+ + 2 superoxide => Hydrogen peroxide + O2 in the cytoplasm. Superoxide Dismutase (EC 1.15.1.1), encoded by g.23895.CDS.1369. KEGG R00275; MetaNetX MNXR104498.
- Hydrogen peroxide + Reduced thioredoxin => 2 H2O + Oxidized thioredoxin in the cytoplasm. hydrogen peroxide reductase (thioredoxin) (EC 1.11.1.7), encoded by g.23895.CDS.1752 or g.23895.CDS.1060 or g.23895.CDS.850 or g.23895.CDS.333 or g.23895.CDS.1636. MetaNetX MNXR84323.
- 2 Hydrogen peroxide => 2 H2O + O2 in the cytoplasm. Hydrogen-Peroxide:Hydrogen-Peroxide Oxidoreductase Ec:1.11.1.6, encoded by g.23895.CDS.1475 or g.23895.CDS.1475. MetaNetX MNXR1045.

Genes: g.23895.CDS.1369, g.23895.CDS.1752, g.23895.CDS.1060, g.23895.CDS.850, g.23895.CDS.333, g.23895.CDS.1636, g.23895.CDS.1475